Riboflavin biosynthesis in Chitinilyticum piscinae

Class: Cofactor biosynthesis. Proteins placed by automatic annotation (unreviewed entries).

Sub-pathway: 2-hydroxy-3-oxobutyl phosphate from D-ribulose 5-phosphate
Step 1 of 1: 3,4-dihydroxy-2-butanone-4-phosphate synthase (EC 4.1.99.12). Genes: ribB (INR99_04835, A0A8J7FLW9)
  D-ribulose 5-phosphate = (2S)-2-hydroxy-3-oxobutyl phosphate + formate + H(+) [RHEA:18457]

Sub-pathway: 5-amino-6-(D-ribitylamino)uracil from GTP
Step 2 of 4: diaminohydroxyphosphoribosylaminopyrimidine deaminase (EC 3.5.4.26); 5-amino-6-(5-phosphoribosylamino)uracil reductase (EC 1.1.1.193). Genes: ribD (INR99_04820, A0A8J7K139)
  2,5-diamino-6-hydroxy-4-(5-phosphoribosylamino)-pyrimidine + H2O + H(+) = 5-amino-6-(5-phospho-D-ribosylamino)uracil + NH4(+) [RHEA:21868]
  5-amino-6-(5-phospho-D-ribitylamino)uracil + NADP(+) = 5-amino-6-(5-phospho-D-ribosylamino)uracil + NADPH + H(+) [RHEA:17845]

Sub-pathway: riboflavin from 2-hydroxy-3-oxobutyl phosphate and 5-amino-6-(D-ribitylamino)uracil
Step 1 of 2: 6,7-dimethyl-8-ribityllumazine synthase (EC 2.5.1.78). Genes: ribH (INR99_04840, A0A8J7FI67)
  (2S)-2-hydroxy-3-oxobutyl phosphate + 5-amino-6-(D-ribitylamino)uracil = 6,7-dimethyl-8-(1-D-ribityl)lumazine + phosphate + 2 H2O + H(+) [RHEA:26152]
